Glycolysis in Edwardsiella ictaluri 93-146

Genome GCF_000022885.2 (Gammaproteobacteria); 12 of 18 orthologous groups present.

- Glk, Glucokinase (COG0837; EC 2.7.1.2): NT01EI_RS05640 (WP_015870633.1, 321 aa)
  D-glucose + ATP = D-glucose 6-phosphate + ADP + H(+)
- Pgi, Glucose-6-phosphate isomerase (COG0166; EC 5.3.1.9): NT01EI_RS00935 (WP_015869663.1, 549 aa)
  alpha-D-glucose 6-phosphate = beta-D-fructose 6-phosphate
- PfkA, 6-phosphofructokinase, ATP- or PPi-dependent (COG0205; EC 2.7.1.11;EC 2.7.1.90): NT01EI_RS16715 (WP_015872965.1, 320 aa)
  beta-D-fructose 6-phosphate + ATP = beta-D-fructose 1,6-bisphosphate + ADP + H(+); beta-D-fructose 6-phosphate + diphosphate = beta-D-fructose 1,6-bisphosphate + phosphate + H(+)
- RbsK, 6-phosphofructokinase, ribokinase family (COG0524; EC 2.7.1.11): NT01EI_RS05035 (WP_015870513.1, 433 aa), NT01EI_RS07765 (WP_015871088.1, 331 aa), NT01EI_RS08340 (WP_015871223.1, 313 aa), NT01EI_RS09310 (WP_015871435.1, 634 aa), NT01EI_RS16465 (WP_015872913.1, 309 aa), NT01EI_RS17080 (WP_015873033.1, 309 aa)
  beta-D-fructose 6-phosphate + ATP = beta-D-fructose 1,6-bisphosphate + ADP + H(+)
- Fba, Fructose bisphosphate aldolase, class II (COG0191; EC 4.1.2.13): NT01EI_RS07770 (WP_015871089.1, 292 aa), NT01EI_RS12200 (WP_015872071.1, 284 aa), NT01EI_RS14730 (WP_015872577.1, 358 aa)
  beta-D-fructose 1,6-bisphosphate = D-glyceraldehyde 3-phosphate + dihydroxyacetone phosphate
- TpiA, Triosephosphate isomerase (COG0149; EC 5.3.1.1): NT01EI_RS16605 (WP_015872944.1, 254 aa)
  D-glyceraldehyde 3-phosphate = dihydroxyacetone phosphate
- GapA, Glyceraldehyde-3-phosphate dehydrogenase (COG0057; EC 1.2.1.12): NT01EI_RS07245 (WP_015870981.1, 331 aa), NT01EI_RS14740 (WP_015872579.1, 341 aa)
  D-glyceraldehyde 3-phosphate + phosphate + NAD(+) = (2R)-3-phospho-glyceroyl phosphate + NADH + H(+)
- Pgk, 3-phosphoglycerate kinase (COG0126; EC 2.7.2.3): NT01EI_RS14735 (WP_015872578.1, 387 aa)
  (2R)-3-phosphoglycerate + ATP = (2R)-3-phospho-glyceroyl phosphate + ADP
- GpmA, Phosphoglycerate mutase, BPG-dependent (COG0588; EC 5.4.2.11): NT01EI_RS12395 (WP_015872110.1, 250 aa)
  (2R)-2-phosphoglycerate = (2R)-3-phosphoglycerate
- GpmI, Phosphoglycerate mutase, BPG-independent (COG0696; EC 5.4.2.12): NT01EI_RS16770 (WP_015872976.1, 514 aa)
  (2R)-2-phosphoglycerate = (2R)-3-phosphoglycerate
- Eno, Enolase (COG0148; EC 4.2.1.11): NT01EI_RS13215 (WP_015872265.1, 433 aa)
  (2R)-2-phosphoglycerate = phosphoenolpyruvate + H2O
- PykF, Pyruvate kinase (COG0469; EC 2.7.1.40): NT01EI_RS07080 (WP_015870946.1, 480 aa), NT01EI_RS08120 (WP_015871168.1, 470 aa)
  pyruvate + ATP = phosphoenolpyruvate + ADP + H(+)
Not found in this genome: Hxk (COG5026), OxdD (COG2140), Pfk2 (COG4809), Fba1 (COG3588), FbaB (COG1830), ApgM (COG3635)
